Organism: Shigella dysenteriae Sd197, genome GCF_000012005.1 (Gammaproteobacteria); 12 of 12 orthologous groups of one pathway present.

- ModA, ABC-type molybdate transport system, periplasmic component (COG0725): SDY_RS03425 (WP_000101990.1, 257 aa)
- ModB, ABC-type molybdate transport system, permease component (COG4149): SDY_RS03430 (WP_000604034.1, 229 aa)
- ModC, ABC-type molybdate transport system, ATPase component (COG4148): SDY_RS03435 (WP_000891685.1, 352 aa)
- MoaA, GTP 3',8-cyclase MoaA (COG2896; EC 4.1.99.22): SDY_RS04020 (WP_001408763.1, 329 aa)
- MoaC, Molybdenum cofactor biosynthesis enzyme MoaC (COG0315; EC 4.6.1.17): SDY_RS04010 (WP_000080885.1, 161 aa)
- MoaE, Molybdopterin synthase catalytic subunit MoaE (COG0314; EC 2.8.1.12): SDY_RS04000 (WP_000852295.1, 150 aa)
- MoaD, Molybdopterin synthase sulfur carrier subunit MoaD (COG1977; EC 2.8.1.12): SDY_RS04005 (WP_000598610.1, 81 aa)
- MobA, Molybdopterin-guanine dinucleotide biosynthesis protein A (COG0746; EC 2.7.7.77): SDY_RS19150 (WP_001052158.1, 194 aa)
- MobB, Molybdopterin-guanine dinucleotide biosynthesis adapter protein (COG1763): SDY_RS19155 (WP_000907611.1, 175 aa)
- ThiF, Molybdopterin biosynthesis adenylyltransferase (COG0476; EC 2.7.7.80): SDY_RS03670 (WP_000829230.1, 249 aa), SDY_RS18390 (WP_001600813.1, 251 aa)
- MoeA, Molybdopterin Mo-transferase (COG0303; EC 2.10.1.1): SDY_RS03665 (WP_000397374.1, 411 aa)
- MoaB, Molybdopterin adenylyltransferase MoaB/MogA (COG0521; EC 2.7.7.75): SDY_RS00045 (WP_005020985.1, 195 aa), SDY_RS04015 (WP_000084629.1, 170 aa)

Pathway or system: Molybdopterin biosynthesis.
